Clusters of the STRING functional association network
Organism: Drosophila melanogaster

Postsynapse assembly, and FERM adjacent (FA): CG10339, Nlg1, yrt, Sap47, cora, Prosap, vlc, Nlg2, Nlg3, Nrx-1, CG1090
Postsynapse assembly: Nlg1, Prosap, Nlg2, Nlg3, Nrx-1
Metabolism of Angiotensinogen to Angiotensins, and Cholinesterase: CG10013, Ace, CG4382, CG4757, CG5397, CG6414
Mixed, incl. Phosphatidylcholine transporter activity, and Carboxylesterase type B, active site: CG13893, Est-Q, CG6830, CG10562, CG13086
Mostly uncharacterized, incl. DSCAM interactions, and Rho GTPase activation protein: CG30393, CG30391, CG11073, Adgf-A2, CG6034, CG9692, Cpr72Ec, bves, CtIP, CG18507, CG10098, CG17991, CG15236, CG10936, CG8768, tinc, CREG, CG34215, CG9766, CG11593, Cpr62Ba, mxt, CG32181, CG14610, CG42540, CG34355, bark, CG6123, ImpE3, Dscam3, Dscam2, CG12081, Dscam4, Rgk1, fd96Ca, tbc, RhoGAP19D, raskol, CG44812, CG12535, CG42672, Art2, CG42671, CG16952
Mostly uncharacterized, incl. DSCAM interactions, and SEA domain: CG30393, CG30391, CG11073, Adgf-A2, CG9692, Cpr72Ec, bves, CG18507, CG15236, CG10936, CREG, CG34215, CG9766, Cpr62Ba, mxt, CG32181, CG34355, bark, ImpE3, Dscam3, Dscam2, CG12081, Dscam4, Rgk1, fd96Ca, tbc, CG44812, CG42672, Art2, CG42671
Mostly uncharacterized, incl. SEA domain, and Parallel beta-helix repeat: CG30393, CG30391, CG11073, Adgf-A2, CG9692, Cpr72Ec, bves, CG18507, CG15236, CG10936, CREG, CG34215, CG9766, Cpr62Ba, mxt, CG32181, CG34355, bark, CG12081, Rgk1, fd96Ca, tbc, CG42672, Art2, CG42671
Mostly uncharacterized, incl. SEA domain, and Parallel beta-helix repeat: Adgf-A2, CG9692, CG18507, CG15236, CG10936, CREG, CG34215, CG9766, CG32181, bark, Rgk1, fd96Ca, Art2, CG42671
Mixed, incl. FMN-binding split barrel, and Adenosine/AMP deaminase N-terminal: Adgf-A2, CG9692, CREG, CG9766, CG32181
Mixed, incl. SEA domain, and Parallel beta-helix repeat: CG18507, CG10936, bark, Art2, CG42671
Mixed, incl. DM13 domain, and Structural constituent of eye lens: CG30393, CG30391, CG11073, Cpr72Ec, Cpr62Ba, CG34355, CG42672
DSCAM interactions, and Imaginal disc eversion: ImpE3, Dscam3, Dscam2, Dscam4, CG44812
Mostly uncharacterized, incl. Band 7/stomatin-like, conserved site, and GTPase-activator protein for Ras-like GTPases: CG6034, CG10098, CG17991, CG8768, tinc, CG14610, CG42540, CG6123, RhoGAP19D, raskol, CG12535
Mixed, incl. GTPase-activator protein for Ras-like GTPases, and Dipeptidase: CG10098, CG17991, CG14610, raskol, CG12535
Mixed, incl. Band 7/stomatin-like, conserved site, and NAD(P)-binding Rossmann-like domain: CG6034, CG8768, tinc, CG42540, CG6123
Spliceosomal snRNP complex, and Transferrin: snf, Rnp4F, Spx, CG9344, LSm1, Sf3b3, CG2021, Mfap1, CG11586, CG6227, SNRPG, Prp3, U4-U6-60K, l(3)72Ab, Prp31, Sf3a2, SmD1, CG10418, Sf3b6, CG6610, Dim1, noi, Phf5a, SmE, LSm7, CG10333, SmD2, Sf3b5, Sf3a1, snRNP-U1-C, CG33108, LSm3, CG4849, CG17266, Tsf3, SmD3, SmF, Prp38, U2A, CG17768, CG42724, SmB, CG7568, snRNP-U1-70K, Sf3b1, CG4291, CG12075, Sf3b2, CG3436, CG6841
Mostly uncharacterized, incl. CABIT domain, and Regulation of choline O-acetyltransferase activity: CG33502, Met75Ca, CG13982, Invadolysin, CG17298, CG33093, CG15545, Cpr49Ah, CG30025, Listericin, CG4998, jus, CG18231, CG42866, CG13024, CG43693, 2mit, bru3, CG10175, sano, CG31705, CG34308, CG34303
Mostly uncharacterized, incl. CABIT domain, and Regulation of choline O-acetyltransferase activity: CG33502, Met75Ca, CG13982, Invadolysin, CG17298, Cpr49Ah, CG30025, CG18231, CG42866, CG13024, CG43693, bru3, sano, CG34303
Mixed, incl. Protein maturation by iron-sulfur cluster transfer, and Neuroactive ligand-receptor interaction: CG33502, CG17298, Cpr49Ah, CG30025, CG42866
Spliceosomal snRNP complex, and Transferrin: snf, Rnp4F, Spx, CG9344, LSm1, Sf3b3, CG2021, CG6227, SNRPG, Prp3, U4-U6-60K, l(3)72Ab, Prp31, Sf3a2, SmD1, CG10418, Sf3b6, CG6610, Dim1, noi, Phf5a, SmE, LSm7, CG10333, SmD2, Sf3b5, Sf3a1, snRNP-U1-C, CG33108, LSm3, CG4849, CG17266, Tsf3, SmD3, SmF, U2A, CG17768, SmB, snRNP-U1-70K, Sf3b1, CG4291, CG12075, Sf3b2, CG3436, CG6841
Mixed, incl. CABIT domain, and Proton-coupled neutral amino acid transporters: CG13982, CG13024, CG43693, bru3, sano, CG34303
U2 snRNP, and U4/U6 x U5 tri-snRNP complex: snf, Spx, Sf3b3, CG6227, SNRPG, Prp3, U4-U6-60K, l(3)72Ab, Prp31, Sf3a2, SmD1, Sf3b6, Dim1, noi, Phf5a, SmE, CG10333, SmD2, Sf3b5, Sf3a1, snRNP-U1-C, CG4849, CG17266, Tsf3, SmD3, SmF, U2A, SmB, snRNP-U1-70K, Sf3b1, CG4291, CG12075, Sf3b2, CG3436, CG6841
Mixed, incl. Protein of unknown function DUF4813, and Non-haem dioxygenase N-terminal domain: CG33093, CG15545, Listericin, CG4998, CG10175, CG31705
U2 snRNP, and mRNA Splicing - Minor Pathway: snf, Spx, Sf3b3, CG6227, SNRPG, l(3)72Ab, Sf3a2, SmD1, Sf3b6, Dim1, noi, Phf5a, SmE, CG10333, SmD2, Sf3b5, Sf3a1, snRNP-U1-C, CG4849, SmD3, SmF, U2A, SmB, snRNP-U1-70K, Sf3b1, CG12075, Sf3b2, CG3436, CG6841
Mostly uncharacterized, incl. PWWP domain, and Dendrite morphogenesis: CG2116, dany, CG13926, CG14995, CG14200, CG9705, Pgant8, CG32066, CG32054, CG14820, CG13983, CG9426, CG15253, CG10431, AANATL3, CG8508, CG14304, GILT3, CG33111, CG5111, CG6435, otk2, Twdlbeta, CG8765, CG42854, CG43290, nolo, sba, CG13917, CG6511, CG42324, CG44153, Strn-Mlck, CG14204, CG33136, Ddr, CG11398, CG33687, CG4901
Mostly uncharacterized, incl. PWWP domain, and Collagen receptor activity: CG2116, CG13926, CG14995, CG14200, CG9705, CG32066, CG14820, CG13983, CG15253, CG10431, CG8508, CG14304, CG33111, CG8765, sba, CG13917, CG6511, CG44153, CG14204, CG33136, Ddr, CG11398, CG33687, CG4901
Mostly uncharacterized, incl. Collagen receptor activity, and Regulation of neuron migration: CG14995, CG32066, CG13983, CG8508, CG14304, CG33111, CG13917, CG44153, CG14204, CG33136, Ddr, CG33687, CG4901
Mixed, incl. Positive regulation of transcription by RNA polymerase I, and Nose resistant-to-fluoxetine protein, N-terminal: CG13983, CG13917, CG14204, CG33687, CG4901
U2 snRNP: snf, Spx, Sf3b3, CG6227, SNRPG, Sf3a2, SmD1, Sf3b6, noi, Phf5a, SmE, SmD2, Sf3b5, Sf3a1, snRNP-U1-C, SmD3, SmF, U2A, SmB, snRNP-U1-70K, Sf3b1, Sf3b2
U2 snRNP: Spx, Sf3b3, CG6227, Sf3a2, Sf3b6, noi, Phf5a, Sf3b5, Sf3a1, Sf3b1, Sf3b2
Mixed, incl. Occurring C-terminal to leucine-rich repeats, and GPCR, family 2, extracellular hormone receptor domain: CG14995, CG8508, CG14304, CG44153, CG33136
Mixed, incl. PWWP domain, and Cold-shock (CSD) domain: CG2116, CG13926, CG14200, CG9705, CG14820, CG15253, CG10431, CG8765, sba, CG6511, CG11398
U2 snRNP: Spx, Sf3b3, Sf3b6, Phf5a, Sf3b5, Sf3b2
Mixed, incl. PWWP domain, and Zinc finger domain in CG10631, C. elegans LIN-15B and human P52rIPK.: CG2116, CG14200, CG10431, CG8765, sba, CG11398
Mostly uncharacterized, incl. NEDD8 ultimate buster 1, and Internal genitalia morphogenesis: dany, Pgant8, CG32054, CG9426, AANATL3, GILT3, CG5111, CG6435, otk2, Twdlbeta, CG42854, CG43290, nolo, CG42324, Strn-Mlck
Mixed, incl. Galactosyltransferase, C-terminal, and Destabilase: dany, Pgant8, CG32054, CG6435, Twdlbeta
Mixed, incl. NEDD8 ultimate buster 1, and Domain of unknown function DUF4806: CG9426, GILT3, CG5111, CG42854, CG43290, Strn-Mlck
Mostly uncharacterized, incl. Cell-cell adhesion mediator activity, and Tetraspanin/Peripherin: CG11619, bdl, CG2091, CG15270, CG9328, CG6693, Tsp42Ea, CG15120, CG7744, CG33964, CG13175, CG4467, CG40006, CG34189, CG34280, CG34347, CG10283, CG2082, CG5521, CG30159, MFS17, CG31076, CG15312, Tsp42En, asrij, anchor, CG43980, elm, beat-IIIa, hoe1, CG16926, tutl
Mostly uncharacterized, incl. Methyltransferase domain, and Parkin co-regulated protein: CG11619, CG2091, CG15270, CG9328, Tsp42Ea, CG15120, CG7744, CG33964, CG13175, CG4467, CG40006, CG34189, CG34347, CG10283, CG2082, CG5521, CG30159, MFS17, CG31076, Tsp42En, anchor, CG43980, elm, beat-IIIa, hoe1, CG16926
Mostly uncharacterized, incl. Methyltransferase domain, and Parkin co-regulated protein: CG2091, CG15270, Tsp42Ea, CG15120, CG7744, CG33964, CG13175, CG4467, CG40006, CG10283, CG2082, CG5521, CG30159, MFS17, anchor, CG43980, elm, CG16926
